# ABC transporters - Akkermansia muciniphila
KEGG pathway amu02010
Organism: Akkermansia muciniphila (Prokaryotes > Bacteria > Verrucomicrobiota > Akkermansia)
Derived from the reference map by orthology, which does not show that the pathway is active here.
Class: Environmental Information Processing > Membrane transport

[Interactions and regulation (reference wiring, genes placed by orthology)]
* Orthophosphate is linked to the complex of Amuc_1303 [pstB]/Amuc_1307 [pstB] + Amuc_1304 [pstA] + Amuc_1305 [pstC] + Amuc_1306 [pstS] (relation type not given).
* Alkanesulfonate is linked to the complex of Amuc_0408 [ssuB]/Amuc_1296 [ssuB] + Amuc_0409 [ssuA] (relation type not given).
* Lipoprotein is linked to the complex of Amuc_0403 [lolD] + Amuc_0182 [lolC_E_F] (relation type not given).
* L-Arginine/L-Lysine/L-Histidine is linked to the complex of Amuc_1446 [artQ] + Amuc_1445 [artR] (relation type not given).
* Lipopolysaccharide is linked to the complex of Amuc_0679 [lptB] + Amuc_1510 [lptG] + Amuc_0318 [lptF] (relation type not given).
* Oligopeptide is linked to the complex of Amuc_0320 [oppD] + Amuc_0143 [oppC] + Amuc_0144 [oppB] + Amuc_0145 [oppA] (relation type not given).
* Phospholipid is linked to the complex of Amuc_0160 [mlaF] + Amuc_0159 [mlaE] + Amuc_0161 [mlaD] (relation type not given).
* Manganese is linked to the complex of Amuc_0055 [mntA] + Amuc_0056 [mntB] (relation type not given).
* Cobalt ion is linked to the complex of Amuc_1199 [cbiQ] + Amuc_1200 [cbiM] + Amuc_1198 [cbiO] (relation type not given).
* Nickel is linked to the complex of Amuc_1199 [cbiQ] + Amuc_1200 [cbiM] + Amuc_1198 [cbiO] (relation type not given).

[Genes]
* Amuc_1198: cobalt/nickel transport system ATP-binding protein [K02006]
* Amuc_1200: cobalt/nickel transport system permease protein [K02007]
* Amuc_1199: cobalt/nickel transport system permease protein [K02008]
* Amuc_1303: phosphate ABC transporter, ATPase subunit [K02036; EC 7.3.2.1]
* Amuc_1307: phosphate ABC transporter, ATPase subunit [K02036; EC 7.3.2.1]
* Amuc_1305: phosphate transport system permease protein [K02037]
* Amuc_1304: phosphate transport system permease protein [K02038]
* Amuc_1306: phosphate transport system substrate-binding protein [K02040]
* Amuc_0160: phospholipid/cholesterol/gamma-HCH transport system ATP-binding protein [K02065]
* Amuc_0159: phospholipid/cholesterol/gamma-HCH transport system permease protein [K02066]
* Amuc_0161: phospholipid/cholesterol/gamma-HCH transport system substrate-binding protein [K02067]
* Amuc_0679: ABC transporter related [K06861; EC 7.5.2.5]
* Amuc_0318: lipopolysaccharide export system permease protein [K07091]
* Amuc_0182: lipoprotein-releasing system permease protein [K09808]
* Amuc_0403: lipoprotein-releasing system ATP-binding protein [K09810; EC 7.6.2.-]
* Amuc_0156: ABC transporter related [K11085; EC 7.5.2.6]
* Amuc_0157: ABC transporter related [K11085; EC 7.5.2.6]
* Amuc_1510: lipopolysaccharide export system permease protein [K11720]
* Amuc_1855: microcin C transport system permease protein [K13894]
* Amuc_1854: microcin C transport system permease protein [K13895]
* Amuc_0409: sulfonate transport system substrate-binding protein [K15553]
* Amuc_0408: ABC transporter related [K15555; EC 7.6.2.14]
* Amuc_1296: ABC transporter related [K15555; EC 7.6.2.14]
* Amuc_0145: oligopeptide transport system substrate-binding protein [K15580]
* Amuc_0144: oligopeptide transport system permease protein [K15581]
* Amuc_0143: oligopeptide transport system permease protein [K15582]
* Amuc_0320: oligopeptide transport system ATP-binding protein [K15583]
* Amuc_1446: arginine/lysine/histidine transport system permease protein [K17077, K23059]
* Amuc_0055: ABC transporter related [K19973; EC 7.2.2.5]
* Amuc_0056: manganese transport system permease protein [K19976]
* Amuc_1445: ABC transporter related [K23060; EC 7.4.2.1]
